EMBL GEMs Shewanella waksmanii ATCC BAA 643: Histidine metabolism
Organism: Shewanella waksmanii ATCC BAA 643
14 reactions and 15 genes.
The model file names no subsystems; reactions are grouped by the subsystem or pathway that their identifiers have in BiGG, VMH, KEGG or MetaCyc, so a group may be only a fragment of its pathway.

reaction | equation | compartment | EC | gene rule | PMID
PRPPS: Phosphoribosylpyrophosphate synthetase | ATP + Alpha-D-Ribose 5-phosphate <-> AMP + H+ + 5-Phospho-alpha-D-ribose 1-diphosphate | cytosol | 2.7.6.1 | WP_028775241.1 | -
ATPPRT: ATP phosphoribosyltransferase | ATP + 5-Phospho-alpha-D-ribose 1-diphosphate -> Diphosphate + 1-(5-Phosphoribosyl)-ATP | cytosol | 2.4.2.17 | WP_028774128.1 | -
PRATPP: Phosphoribosyl-ATP pyrophosphatase | H2O + 1-(5-Phosphoribosyl)-ATP -> H+ + Diphosphate + 1-(5-Phosphoribosyl)-AMP | cytosol | 3.6.1.31 | WP_028774121.1 | -
PRAMPC: Phosphoribosyl-AMP cyclohydrolase | H2O + 1-(5-Phosphoribosyl)-AMP -> 1-(5-Phosphoribosyl)-5-[(5-phosphoribosylamino)methylideneamino]imidazole-4-carboxamide | cytosol | 3.5.4.19 | WP_028774121.1 | -
PRMICI: 1-(5-phosphoribosyl)-5-[(5-phosphoribosylamino)methylideneamino)imidazole-4-carboxamide isomerase | 1-(5-Phosphoribosyl)-5-[(5-phosphoribosylamino)methylideneamino]imidazole-4-carboxamide <-> 5-[(5-phospho-1-deoxyribulos-1-ylamino)methylideneamino]-1-(5-phosphoribosyl)imidazole-4-carboxamide | cytosol | 5.3.1.16 | WP_028774123.1 | -
IG3PS: Imidazole-glycerol-3-phosphate synthase | L-Glutamine + 5-[(5-phospho-1-deoxyribulos-1-ylamino)methylideneamino]-1-(5-phosphoribosyl)imidazole-4-carboxamide -> 5-Amino-1-(5-Phospho-D-ribosyl)imidazole-4-carboxamide + D-erythro-1-(Imidazol-4-yl)glycerol 3-phosphate + L-Glutamate + H+ | cytosol | 4.1.3.- | WP_028774122.1 and WP_028774124.1 | -
IGPDH: Imidazoleglycerol-phosphate dehydratase | D-erythro-1-(Imidazol-4-yl)glycerol 3-phosphate -> H2O + 3-(Imidazol-4-yl)-2-oxopropyl phosphate | cytosol | 4.2.1.19 | WP_028774125.1 | -
HSTPT: Histidinol-phosphate transaminase | L-Glutamate + 3-(Imidazol-4-yl)-2-oxopropyl phosphate -> 2-Oxoglutarate + L-Histidinol phosphate | cytosol | 2.6.1.9 | WP_028774126.1 | -
HISTP: Histidinol-phosphatase | H2O + L-Histidinol phosphate -> L-Histidinol + Phosphate | cytosol | 3.1.3.15 | WP_028774125.1 | -
HISTD: Histidinol dehydrogenase | H2O + L-Histidinol + 2 NAD+ -> 3 H+ + L-Histidine + 2 NADH | cytosol | 1.1.1.23 | WP_037471360.1 | -
HISDr: Histidase r | L-Histidine -> Ammonium + Urocanate | cytosol | 4.3.1.3 | WP_028773453.1 or WP_028773727.1 | -
URCN: Urocanase | H2O + Urocanate -> 4-Imidazolone-5-propanoate | cytosol | 4.2.1.49 | WP_028773728.1 | -
IZPN: Imidazolonepropionase | H2O + 4-Imidazolone-5-propanoate -> H+ + N-Formimidoyl-L-glutamate | cytosol | 3.5.2.7 | WP_028773396.1 or WP_028773730.1 | -
FGLU: Formimidoylglutamase | H+ + H2O + N-Formimidoyl-L-glutamate -> L-Glutamate + Formamide | cytosol | 3.5.3.8 | WP_028772791.1 | -